A KEGG organism pathway
Organism: Haliotis cracherodii (black abalone) (Eukaryotes > Animals > other Protostomes > Mollusks)
Derived from the reference map by orthology, which does not show that the pathway is active here.
Only part of this genome's gene assignments is listed here.

## Genes
139477126: AMP deaminase [K01490; EC 3.5.4.6]
139458342: sodium/potassium-transporting ATPase subunit alpha [K01539; EC 7.2.2.13]
139471246: enolase 1/2/3 [K01689; EC 4.2.1.11]
139444158: dishevelled associated activator of morphogenesis [K04512]
139479391: thrombospondin 2/3/4/5 [K04659]
139479756: laminin, alpha 1/2 [K05637]
139468308: actin, cytoplasmic-like [K05692]
139480586: actin-1-like [K05692]
139477662: vinculin [K05700]
139449823: diaphanous 2 [K05741]
139459664: spectrin alpha, non-erythrocytic (fodrin) [K06114]
139463953: collagen type I alpha [K06236]
139444585: collagen alpha-2(IV) chain-like [K06237]
139457379: collagen alpha-1(I) chain-like [K06237]
139468631: collagen alpha-2(IV) chain-like [K06237]
139455045: collagen type VI alpha [K06238]
139471511: agrin [K06254]
139446228: dystroglycan 1 [K06265]
139460973: talin [K06271]
139470219: integrin alpha 7 [K06583]
139464973: integrin alpha 8 [K06584]
139442786: nidogen (entactin) [K06826]
139479271: lamin B [K07611]
139478303: collagen type IX alpha [K08131]
139477685: cysteine and glycine-rich protein 1-like [K09377]
139469911: myosin heavy chain 9/10/11/14 [K10352]
139445073: F-actin-capping protein subunit alpha [K10364]
139471580: F-actin-capping protein subunit beta [K10365]
139473657: dystrophin [K10366]
139461046: tropomodulin [K10370]
139477707: tropomyosin isoform X1 [K10373]
139464538: troponin C, skeletal muscle [K12042]
139462360: troponin T, fast skeletal muscle [K12046]
139449645: beta-sarcoglycan [K12566]
139452977: myosin regulatory light chain 5 [K12753]
139452402: myosin regulatory light chain 9 [K12755]
139442707: Delta14-sterol reductase (lamin-B receptor) [K19532; EC 1.3.1.70]
139442174: collagen type III alpha [K19720]
139468065: PDZ and LIM domain protein 5/6/7 [K19867]
139444878: sarcospan [K22194]
139477313: fibrillin 2/3 [K23342]
139468066: PDZ and LIM domain protein 1/2/3/4 [K23353]
139464849: formic-like protein [K23957]
139454338: beta-syntrophin [K24064]
139449447: zeta-sarcoglycan [K27062]
139445362: transmembrane protein 43 [K27488]

Name of this pathway: Cytoskeleton in muscle cells - Haliotis cracherodii (black abalone)
KEGG pathway hcra04820
Class: Cellular Processes > Cell motility
